Protoporphyrin-IX biosynthesis in Streptomyces jumonjinensis

Class: Porphyrin-containing compound metabolism. Proteins placed by automatic annotation (unreviewed entries).

Sub-pathway: 5-aminolevulinate from L-glutamyl-tRNA(Glu)
Step 1 of 2: glutamyl-tRNA reductase (EC 1.2.1.70). Genes: hemA (FF041_22895, A0A646KKV4)
  (S)-4-amino-5-oxopentanoate + tRNA(Glu) + NADP(+) = L-glutamyl-tRNA(Glu) + NADPH + H(+) [RHEA:12344]
Step 2 of 2: glutamate-1-semialdehyde 2,1-aminomutase (EC 5.4.3.8). Genes: hemL (FF041_19270, A0A646KMQ9)
  (S)-4-amino-5-oxopentanoate = 5-aminolevulinate [RHEA:14265]

Sub-pathway: coproporphyrinogen-III from 5-aminolevulinate
Step 1 of 4: porphobilinogen synthase (EC 4.2.1.24). Genes: hemB (FF041_22920, A0A646KLM9)
  2 5-aminolevulinate = porphobilinogen + 2 H2O + H(+) [RHEA:24064]
Step 4 of 4: uroporphyrinogen decarboxylase (EC 4.1.1.37). Genes: hemE (FF041_19790, A0A646KMZ9)
  uroporphyrinogen III + 4 H(+) = coproporphyrinogen III + 4 CO2 [RHEA:19865]
